Organism: Citrus clementina
Source: MapMan bin assignment (PLAZA 5.0)

Genes assigned to this bin (1):
- LOC18051901 (peroxisome biogenesis protein 1)

MapMan bin: Protein translocation > peroxisome > importomer translocation system > receptor export system > Pex1-Pex6 subcomplex > component Pex1
Identifier: 23.4.1.5.1.1
Parent bin: Protein translocation > peroxisome > importomer translocation system > receptor export system > Pex1-Pex6 subcomplex
